AGORA2 Bacillus atrophaeus Detrick 3: Vitamin B12 metabolism
Organism: Bacillus atrophaeus Detrick 3
13 reactions and 11 genes.

reaction | equation | compartment | EC | gene rule | PMID
ADCOBASr: adenosylcobinamide amidohydrolase | adenosyl-cobyric acid + 1-Aminopropan-2-ol <=> Adenosyl cobinamide + Water | cytosol | 3.5.1.90 | BATRDET3_RS07415 | -
ADOCBIK: Adenosyl cobinamide kinase | Adenosyl cobinamide + ATP => Adenosyl cobinamide phosphate + ADP + proton | cytosol | 2.7.1.156 | WP_013390617.1 or BATRDET3_RS06695 | -
ACBIPGT: Adenosyl cobinamide phosphate guanyltransferase | Adenosyl cobinamide phosphate + GTP + proton => Adenosine-GDP-cobinamide + Diphosphate | cytosol | 2.7.1.156 | - | -
ADOCBLS: Adenosylcobalamin 5-phosphate synthase | Adenosine-GDP-cobinamide + N1-(alpha-D-ribosyl)-5,6-dimethylbenzimidazole => Adenosylcobalamin + GMP + proton | cytosol | 3.1.3.73 | - | -
ADOCBIK2: Adenosyl cobinamide kinase (GTP) | Adenosyl cobinamide + GTP => Adenosyl cobinamide phosphate + GDP + proton | cytosol | 2.7.1.156 | WP_013390617.1 or BATRDET3_RS06695 | -
CBIAT: Cobinamide adenyltransferase | ATP + Cobinamide + proton <=> Adenosyl cobinamide + triphosphate(5-) | cytosol | 2.5.1.17 | - | -
CPPPGO2: Oxygen Independent coproporphyrinogen-III oxidase | 2 S-Adenosyl-L-methionine + Coproporphyrinogen III => 2 Carbon dioxide + 2 5-Deoxyadenosine + 2 L-methionine + Protoporphyrinogen IX | cytosol | 1.3.99.22 | BATRDET3_RS11480 | -
CYRDAAT: cob(I)yrinic acid a,c-diamide adenosyltransferase | ATP + Cob(I)yrinate a,c diamide + proton => Adenosyl cobyrinate diamide + triphosphate(5-) | cytosol | 2.5.1.17 | 720558.3.1539_31.peg | -
RZ5PP: alpha-ribazole 5-phosphate phosphatase | N1-(5-Phospho-alpha-D-ribosyl)-5,6-dimethylbenzimidazole + Water => hydrogenphosphate + N1-(alpha-D-ribosyl)-5,6-dimethylbenzimidazole | cytosol | 3.1.3.- | - | -
UPP3MT3: S adenosyl L methionine uroporphyrinogen III C methyltransferase | S-Adenosyl-L-methionine + Uroporphyrinogen III <=> S-Adenosyl-L-homocysteine + proton + Precorrin 1 | cytosol | - | BATRDET3_RS13695 or BATRDET3_RS15300 | -
P1CM: S adenosyl L methionine precorrin 1 C methyltransferase | S-Adenosyl-L-methionine + Precorrin 1 <=> S-Adenosyl-L-homocysteine + dihydrosirohydrochlorin | cytosol | - | BATRDET3_RS13695 or BATRDET3_RS15300 | -
SHCHD2: sirohydrochlorin dehydrogenase (NAD) | dihydrosirohydrochlorin + Nicotinamide adenine dinucleotide => proton + Nicotinamide adenine dinucleotide - reduced + sirohydrochlorin | cytosol | 1.3.1.76, 2.1.1.107 | 720558.3.2883_2.peg or 720558.3.3223_1.peg or 720558.3.3225_2.peg | -
SHCHF: sirohydrochlorin ferrochelatase | Fe2+ + sirohydrochlorin => 3 proton + Siroheme | cytosol | 2.1.1.107, 1.3.1.76, 4.99.1.4 | WP_003329007.1 | -

Genes: BATRDET3_RS07415, WP_013390617.1, BATRDET3_RS06695, BATRDET3_RS11480, 720558.3.1539_31.peg, BATRDET3_RS13695, BATRDET3_RS15300, 720558.3.2883_2.peg, 720558.3.3223_1.peg, 720558.3.3225_2.peg, WP_003329007.1